Organism: Aegilops tauschii
Source: MapMan bin assignment (PLAZA 5.0)

Genes assigned to this bin (3):
- AET2Gv20631300
- AET5Gv21073900
- AET6Gv20044400

MapMan bin: Lipid metabolism > fatty acid biosynthesis > plastidial fatty acid synthase (ptFAS) system > ketoacyl-ACP reductase (KAR)
Identifier: 5.1.4.4
Parent bin: Lipid metabolism > fatty acid biosynthesis > plastidial fatty acid synthase (ptFAS) system
